Isopentenyl diphosphate biosynthesis via mevalonate pathway in Apis cerana

Class: Isoprenoid biosynthesis. Proteins placed by automatic annotation (unreviewed entries).

Other members. Genes: ACCB00799.2 (V9IAZ0)
